Biotin metabolism - Pseudomonas koreensis
KEGG pathway pkr00780
Organism: Pseudomonas koreensis (Prokaryotes > Bacteria > other Gammaproteobacteria > Pseudomonas)
Derived from the reference map by orthology, which does not show that the pathway is active here.
Class: Metabolism > Metabolism of cofactors and vitamins

## Pimeloyl-ACP biosynthesis, BioC-BioH pathway, malonyl-ACP => pimeloyl-ACP (module M00572, complete in this genome)
Step 1: Malonyl-[acyl-carrier protein] => Malonyl-[acp] methyl ester. S-Adenosyl-L-methionine + Malonyl-[acyl-carrier protein] <=> S-Adenosyl-L-homocysteine + Malonyl-[acp] methyl ester (R09543, EC 2.1.1.197). Catalysed by malonyl-CoA O-methyltransferase: AYO71_27755.
Step 2: Malonyl-[acp] methyl ester => 3-Ketoglutaryl-[acp] methyl ester. Malonyl-[acp] methyl ester + Malonyl-[acyl-carrier protein] <=> 3-Ketoglutaryl-[acp] methyl ester + CO2 + Acyl-carrier protein (R10115, EC 2.3.1.179, 2.3.1.41). Catalysed by 3-oxoacyl-[acyl-carrier-protein] synthase I: AYO71_04870, AYO71_23080; 3-oxoacyl-[acyl-carrier-protein] synthase II: AYO71_04855, AYO71_22250, AYO71_22770.
Step 3: 3-Ketoglutaryl-[acp] methyl ester => 3-Hydroxyglutaryl-[acp] methyl ester. 3-Ketoglutaryl-[acp] methyl ester + NADPH + H+ <=> 3-Hydroxyglutaryl-[acp] methyl ester + NADP+ (R10116, EC 1.1.1.100). Catalysed by 3-oxoacyl-[acyl-carrier protein] reductase: fabG (AYO71_06080), AYO71_11705, fabG (AYO71_04860), AYO71_13935, AYO71_15335, fabG (AYO71_22780), fabG (AYO71_24445).
Step 4: 3-Hydroxyglutaryl-[acp] methyl ester => Enoylglutaryl-[acp] methyl ester. 3-Hydroxyglutaryl-[acp] methyl ester <=> Enoylglutaryl-[acp] methyl ester + H2O (R10117, EC 4.2.1.59). Catalysed by 3-hydroxyacyl-[acyl-carrier-protein] dehydratase: AYO71_08300.
Step 5: Enoylglutaryl-[acp] methyl ester => Glutaryl-[acp] methyl ester. Enoylglutaryl-[acp] methyl ester + NADPH + H+ <=> Glutaryl-[acp] methyl ester + NADP+ (R10118, EC 1.3.1.10). Catalysed by enoyl-[acyl-carrier protein] reductase I: AYO71_13530.
Step 6: Glutaryl-[acp] methyl ester => 3-Ketopimeloyl-[acp] methyl ester. Glutaryl-[acp] methyl ester + Malonyl-[acyl-carrier protein] <=> 3-Ketopimeloyl-[acp] methyl ester + CO2 + Acyl-carrier protein (R10119, EC 2.3.1.179, 2.3.1.41). Catalysed by 3-oxoacyl-[acyl-carrier-protein] synthase I: AYO71_04870, AYO71_23080; 3-oxoacyl-[acyl-carrier-protein] synthase II: AYO71_04855, AYO71_22250, AYO71_22770.
Step 7: 3-Ketopimeloyl-[acp] methyl ester => 3-Hydroxypimeloyl-[acp] methyl ester. 3-Ketopimeloyl-[acp] methyl ester + NADPH + H+ <=> 3-Hydroxypimeloyl-[acp] methyl ester + NADP+ (R10120, EC 1.1.1.100). Catalysed by 3-oxoacyl-[acyl-carrier protein] reductase: fabG, AYO71_11705, AYO71_13935, AYO71_15335.
Step 8: 3-Hydroxypimeloyl-[acp] methyl ester => Enoylpimeloyl-[acp] methyl ester. 3-Hydroxypimeloyl-[acp] methyl ester <=> Enoylpimeloyl-[acp] methyl ester + H2O (R10121, EC 4.2.1.59). Catalysed by 3-hydroxyacyl-[acyl-carrier-protein] dehydratase: AYO71_08300.
Step 9: Enoylpimeloyl-[acp] methyl ester => Pimeloyl-[acyl-carrier protein] methyl ester. Enoylpimeloyl-[acp] methyl ester + NADPH + H+ <=> Pimeloyl-[acyl-carrier protein] methyl ester + NADP+ (R10122, EC 1.3.1.10). Catalysed by enoyl-[acyl-carrier protein] reductase I: AYO71_13530.
Step 10: Pimeloyl-[acyl-carrier protein] methyl ester => Pimeloyl-[acyl-carrier protein]. Pimeloyl-[acyl-carrier protein] methyl ester + H2O <=> Pimeloyl-[acyl-carrier protein] + Methanol (R09725, EC 3.1.1.85). Catalysed by pimeloyl-[acyl-carrier protein] methyl ester esterase: AYO71_27760.

## Biotin biosynthesis, pimeloyl-ACP/CoA => biotin (module M00123, complete in this genome)
Step 1: Pimeloyl-[acyl-carrier protein] => 8-Amino-7-oxononanoate. Pimeloyl-[acyl-carrier protein] + L-Alanine <=> 8-Amino-7-oxononanoate + Acyl-carrier protein + CO2 (R10124, EC 2.3.1.47). Catalysed by 8-amino-7-oxononanoate synthase: AYO71_27765.
Step 2: New starting compound: Pimeloyl-CoA => 8-Amino-7-oxononanoate. Pimeloyl-CoA + L-Alanine <=> 8-Amino-7-oxononanoate + CoA + CO2 (R03210, EC 2.3.1.47). Catalysed by 8-amino-7-oxononanoate synthase: AYO71_27765.
Step 3: 8-Amino-7-oxononanoate => 7,8-Diaminononanoate. S-Adenosyl-L-methionine + 8-Amino-7-oxononanoate <=> S-Adenosyl-4-methylthio-2-oxobutanoate + 7,8-Diaminononanoate (R03231, EC 2.6.1.62). Catalysed by adenosylmethionine---8-amino-7-oxononanoate aminotransferase: AYO71_02080.
Step 4: 7,8-Diaminononanoate => Dethiobiotin. ATP + 7,8-Diaminononanoate + CO2 <=> ADP + Orthophosphate + Dethiobiotin (R03182, EC 6.3.3.3). Catalysed by dethiobiotin synthetase: AYO71_27750.
Step 5: Dethiobiotin => Biotin. Dethiobiotin + Sulfur donor + 2 S-Adenosyl-L-methionine + 2 e- + 2 H+ <=> Biotin + 2 L-Methionine + 2 5'-Deoxyadenosine (R01078, EC 2.8.1.6). Catalysed by biotin synthase: AYO71_27770.

## Further reactions
  8-Amino-7-(carboxyamino)nonanoate => Dethiobiotin. 8-Amino-7-(carboxyamino)nonanoate + ATP <=> Dethiobiotin + ADP + Orthophosphate (R12934, EC 6.3.3.3). Catalysed by dethiobiotin synthetase: AYO71_27750.
  Biotin => Biotinyl-5'-AMP. ATP + Biotin <=> Diphosphate + Biotinyl-5'-AMP (R01074, EC 6.3.4.15). Catalysed by BirA family transcriptional regulator, biotin operon repressor / biotin---[acetyl-CoA-carboxylase] ligase: AYO71_27360.
  Biotinyl-5'-AMP => Holo-[carboxylase]. Biotinyl-5'-AMP + Apo-[carboxylase] <=> AMP + Holo-[carboxylase] (R05145, EC 6.3.4.15). Catalysed by BirA family transcriptional regulator, biotin operon repressor / biotin---[acetyl-CoA-carboxylase] ligase: AYO71_27360.

## Modules complete in this genome
  Biotin biosynthesis, pimeloyl-ACP/CoA => biotin (M00123)
  Pimeloyl-ACP biosynthesis, BioC-BioH pathway, malonyl-ACP => pimeloyl-ACP (M00572)
